1380685.3 (emmamglass/ProbioticsAndWomensHealth): Riboflavin metabolism
Organism: Kroppenstedtia pulmonis
9 reactions and 10 genes.
The model file names no subsystems; reactions are grouped by the subsystem or pathway that their identifiers have in BiGG, VMH, KEGG or MetaCyc, so a group may be only a fragment of its pathway.
Identifiers like bcoh:BC6307_04420 are KEGG genes, often of other species, which seem to stand in for this genome's matching genes.

1. 5-amino-6-(5-phosphoribitylamino)uracil phosphatase (rxn31834_c), EC 3.1.3.-, 3.1.3.104
   5-Amino-6--5-phosphoribitylaminouracil + H2O → Phosphate + 4--1-D-Ribitylamino-5-aminouracil  (cytosol)
   Genes: bcoh:BC6307_04420 or vhl:BME96_15615

2. 5-amino-6-(D-ribitylamino)uracil butanedionetransferase (rxn32021_c), EC 2.5.1.78
   3-4-dihydroxy-2-butanone4-phosphate + 4--1-D-Ribitylamino-5-aminouracil → 2 H2O + Phosphate + H+ + 6-7-Dimethyl-8--1-D-ribityllumazine  (cytosol)
   Genes: kpul:GXN76_07175

3. 6,7-Dimethyl-8-(1-D-ribityl)lumazine:6,7-dimethyl-8-(1-D-ribityl) (rxn32591_c), EC 2.5.1.9
   2 6-7-Dimethyl-8--1-D-ribityllumazine + H+ → 4--1-D-Ribitylamino-5-aminouracil + Riboflavin  (cytosol)
   Genes: kpul:GXN76_07165

4. ATP:riboflavin 5'-phosphotransferase (rxn32424_c), EC 2.7.1.26
   Riboflavin + ATP ⇌ FMN + ADP  (cytosol)
   Genes: clo:HMPREF0868_0253 or sbr:SY1_23010 or kpul:GXN76_08750

5. ATP:FMN adenylyltransferase (rxn33129_c), EC 2.7.7.2
   ATP + FMN → FAD + PPi  (cytosol)
   Genes: clo:HMPREF0868_0253 or sbr:SY1_23010 or kpul:GXN76_08750

6. GTP 7,8-8,9-dihydrolase (diphosphate-forming) (rxn32287_c), EC 3.5.4.25
   3 H2O + GTP → 2,5-Diamino-6-(5'-phosphoribosylamino)-4-pyrimidineone + PPi + Formate + 3 H+  (cytosol)
   Genes: arn:CGK93_10245 or kpul:GXN76_07170

7. 2,5-Diamino-6-hydroxy-4-(5-phosphoribosylamino)-pyrimidine 2-aminohydrolase (rxn32932_c), EC 3.5.4.26
   H2O + H+ + 2,5-Diamino-6-(5'-phosphoribosylamino)-4-pyrimidineone → 5-Amino-6--5-phosphoribosylaminouracil + NH3  (cytosol)
   Genes: kpul:GXN76_13345

8. 5-Amino-6-(5-Phosphoribitylamino)Uracil:Nadp+ 1'-Oxidoreductase (rxn33143_c), EC 1.1.1.193
   NADP + 5-Amino-6--5-phosphoribitylaminouracil ⇌ NADPH + H+ + 5-Amino-6--5-phosphoribosylaminouracil  (cytosol)
   Genes: kpul:GXN76_13345

9. 3,4-Dihydroxy-2-butanone 4-phosphate synthase (rxn32814_c), EC 4.1.99.12
   D-Ribulose5-phosphate → Formate + H+ + 3-4-dihydroxy-2-butanone4-phosphate  (cytosol)
   Genes: kpul:GXN76_07170